Glyoxylate cycle in Sorangium cellulosum So ce56

Class: Carbohydrate metabolism. Proteins placed by automatic annotation (unreviewed entries).

Sub-pathway: (S)-malate from isocitrate
Step 2 of 2: malate synthase (EC 2.3.3.9). Genes: aceB (sce8725, A9G4E5)
  glyoxylate + acetyl-CoA + H2O = (S)-malate + CoA + H(+) [RHEA:18181]
